Glycolysis in Swingsia samuiensis

Class: Carbohydrate degradation. Proteins placed by automatic annotation (unreviewed entries).

Sub-pathway: D-glyceraldehyde 3-phosphate and glycerone phosphate from D-glucose
Step 2 of 4: glucose-6-phosphate isomerase (EC 5.3.1.9). Genes: tal (E3D00_06835, A0A4Y6ULH1)
  alpha-D-glucose 6-phosphate = beta-D-fructose 6-phosphate [RHEA:11816]

Sub-pathway: pyruvate from D-glyceraldehyde 3-phosphate
Step 2 of 5: phosphoglycerate kinase (EC 2.7.2.3). Genes: pgk (E3D00_02265, A0A4Y6UJI6)
  (2R)-3-phosphoglycerate + ATP = (2R)-3-phospho-glyceroyl phosphate + ADP [RHEA:14801]
Step 3 of 5: phosphoglycerate mutase (2,3-diphosphoglycerate-dependent) (EC 5.4.2.11); phosphoglycerate mutase (2,3-diphosphoglycerate-independent) (EC 5.4.2.12). Genes: gpmA (E3D00_06870, A0A4Y6UIA8)
  (2R)-2-phosphoglycerate = (2R)-3-phosphoglycerate [RHEA:15901]
Step 4 of 5: phosphopyruvate hydratase (EC 4.2.1.11). Genes: eno (E3D00_09755, A0A4Y6UM13)
  (2R)-2-phosphoglycerate = phosphoenolpyruvate + H2O [RHEA:10164]
Step 5 of 5: pyruvate kinase (EC 2.7.1.40). Genes: pyk (E3D00_09625, A0A4Y6UM89)
  pyruvate + ATP = phosphoenolpyruvate + ADP + H(+) [RHEA:18157]

Not placed at a step:
Other members. Genes: E3D00_09305 (A0A4Y6UJE4)
